MapMan bin: Amino acid metabolism > biosynthesis > glutamate family > histidine > ATP phosphoribosyl transferase
Species: Carpinus fangiana
Database: MapMan bin assignment (PLAZA 5.0)
Identifier: 4.1.1.2.2
Parent bin: Amino acid metabolism > biosynthesis > glutamate family > histidine

Genes assigned to this bin (1):
- Cfa005476
